Chromatin organisation > post-translational histone modification > histone lysine methylation > AOD group histone demethylase activities
Actinidia chinensis, MapMan bin assignment (PLAZA 5.0)

Identifier: 12.3.3.7
Parent bin: Chromatin organisation > post-translational histone modification > histone lysine methylation
Child terms with annotated genes: Chromatin organisation > post-translational histone modification > histone lysine methylation > AOD group histone demethylase activities > lysine-specific demethylase (LDL/KDM1) (3); Chromatin organisation > post-translational histone modification > histone lysine methylation > AOD group histone demethylase activities > lysine-specific demethylase (LDL3) (2)

Chromatin organisation > post-translational histone modification > histone lysine methylation > AOD group histone demethylase activities > lysine-specific demethylase (LDL/KDM1) (3):
Actinidia28050, Actinidia35272, Actinidia38869

Chromatin organisation > post-translational histone modification > histone lysine methylation > AOD group histone demethylase activities > lysine-specific demethylase (LDL3) (2):
- Actinidia15394
- Actinidia22491
